A KEGG organism pathway
Organism: Podarcis muralis (common wall lizard) (Eukaryotes > Animals > Reptiles > Squamata)
Genes are placed on KEGG's reference pathway by orthology. The organism may not use every step.

Reactions:
UDP-alpha-D-galactose + Procollagen 5-hydroxy-L-lysine <=> UDP + 5-(D-Galactosyloxy)-L-lysine-procollagen (R03380, EC 2.4.1.50). Catalysed by collagen beta-1,O-galactosyltransferase: COLGALT1 (114592865), COLGALT2 (114598496); lysyl hydroxylase/galactosyltransferase/glucosyltransferase: PLOD3 (114581701).
UDP-glucose + 5-(D-Galactosyloxy)-L-lysine-procollagen <=> UDP + 1,2-D-Glucosyl-5-D-(galactosyloxy)-L-lysine-procollagen (R04491, EC 2.4.1.66). Catalysed by lysyl hydroxylase/galactosyltransferase/glucosyltransferase: PLOD3.
UDP-N-acetyl-D-galactosamine + [Protein]-L-serine <=> UDP + Tn antigen (R05907, EC 2.4.1.41). Catalysed by polypeptide N-acetylgalactosaminyltransferase: GALNT1 (114582211), GALNT17 (114585406), GALNT9 (114586825), GALNT10 (114591383), GALNT6 (114593015), GALNT2 (114594376), GALNT14 (114594595), GALNT16 (114594986), GALNT18 (114597862), GALNT12 (114601031), GALNT7 (114604151), GALNTL6 (114604448), GALNT13 (114605155), GALNT5 (114605219), GALNT3 (114605917), GALNT11 (114607000), GALNT15 (114607038), GALNT4 (114607434), 114607695.
UDP-D-galactose + Tn antigen <=> UDP + Thomsen-Friedenreich antigen (R05908, EC 2.4.1.122). Catalysed by glycoprotein-N-acetylgalactosamine 3-beta-galactosyltransferase: 114586421, C1GALT1 (114607087); C1GALT1-specific chaperone 1: C1GALT1C1 (114589001).
Dolichyl phosphate D-mannose + [Protein]-L-serine <=> Dolichyl phosphate + G13027 (R07620, EC 2.4.1.109). Catalysed by dolichyl-phosphate-mannose-protein mannosyltransferase: POMT1 (114589142), POMT2 (114591575).
UDP-D-xylose + G13051 <=> UDP + G03532 (R09290, EC 2.4.2.42). Catalysed by UDP-D-xylose:beta-D-glucoside alpha-1,3-D-xylosyltransferase: GXYLT2 (114591826), GXYLT1 (114605175).
GDP-L-fucose + [Protein]-L-serine <=> GDP + G13052 (R09295, EC 2.4.1.221). Catalysed by peptide-O-fucosyltransferase: POFUT2 (114582520), POFUT1 (114599840).
UDP-N-acetyl-D-glucosamine + G13052 <=> UDP + G13053 (R09296, EC 2.4.1.222). Catalysed by fringe: LFNG (114584152), RFNG (114589787), MFNG (114605544).
CMP-N-acetylneuraminate + G13054 <=> CMP + G05914 (R09297, EC 2.4.3.6). Catalysed by N-acetyllactosaminide alpha-2,3-sialyltransferase (sialyltransferase 6): ST3GAL3 (114599128).
CMP-N-acetylneuraminate + G13054 <=> CMP + G10982 (R09298, EC 2.4.3.1). Catalysed by beta-galactoside alpha-2,6-sialyltransferase (sialyltransferase 1): 114595050, ST6GAL1 (114597762); beta-galactoside alpha-2,6-sialyltransferase (sialyltransferase 2): ST6GAL2 (114596422).
UDP-D-galactose + G13053 <=> UDP + G13054 (R09299, EC 2.4.1.-). Catalysed by beta-1,4-galactosyltransferase 1: B4GALT1 (114587454); beta-1,4-galactosyltransferase 2: B4GALT2 (114599120); beta-1,4-galactosyltransferase 3: B4GALT3 (114587210), 114595808.
UDP-N-acetyl-D-glucosamine + [Protein]-L-serine <=> UDP + G12573 (R09304, EC 2.4.1.255). Catalysed by protein O-GlcNAc transferase: OGT (114588797); EGF domain-specific O-GlcNAc transferase: EOGT (114591850).
UDP-D-glucose + [Protein]-L-serine <=> UDP + G13051 (R09315, EC 2.4.1.376). Catalysed by EGF-domain serine glucosyl/xylosyltransferase: POGLUT1 (114595966).
UDP-D-glucose + G13052 <=> UDP + G10981 (R09316, EC 2.4.1.-). Catalysed by UDP-glucose:O-linked fucose beta-1,3-glucosyltransferase: B3GLCT (114595780).
UDP-D-xylose + G03532 <=> UDP + G10913 (R12637, EC 2.4.2.62). Catalysed by xylosyl alpha-1,3-xylosyltransferase: XXYLT1 (114598177).

Other genes on the map:
POFUT3 (114587834): alpha-(1,3)-fucosyltransferase 10 isoform X1 [K09669; EC 2.4.1.221]
POFUT4 (114600176): alpha-(1,3)-fucosyltransferase 11 isoform X1 [K11257; EC 2.4.1.221]

The pathway described above: Other types of O-glycan biosynthesis - Podarcis muralis (common wall lizard)
KEGG pathway pmua00514
Class: Metabolism > Glycan biosynthesis and metabolism

O-linked glycosylation is the attachment of monosaccharides to the hydroxyl groups of amino acids, mostly serine and threonine, and is found in eukaryotes, archaea and bacteria. O-glycans exhibit diverse types of modifications where the innermost monosaccharide is N-acetylgalactosamine (map00512), mannose in mammals (map00515), and others (this map) including N-acetylglucosamine, fucose, glucose, galactose, mannose in yeast and arabinose in plants.
